Organism: Candidatus Entotheonella gemina. Proteins placed by automatic annotation (unreviewed entries).

Sub-pathway: N-formimidoyl-L-glutamate from L-histidine
Step 1 of 3: histidine ammonia-lyase (EC 4.3.1.3). Genes: ETSY2_49780 (W4L8P7)
  L-histidine = trans-urocanate + NH4(+) [RHEA:21232]
Step 2 of 3: urocanate hydratase (EC 4.2.1.49). Genes: hutU (ETSY2_02565, W4MFG5)
  4-imidazolone-5-propanoate = trans-urocanate + H2O [RHEA:13101]

Pathway: L-histidine degradation into L-glutamate (amino-acid degradation) in Candidatus Entotheonella gemina.
